Organism: Paraburkholderia graminis C4D1M. Proteins placed by automatic annotation (unreviewed entries).

Member: 3-deoxy-8-phosphooctulonate synthase (EC 2.5.1.55). Genes: kdsA (BgramDRAFT_4719, B1G5T2)
  D-arabinose 5-phosphate + phosphoenolpyruvate + H2O = 3-deoxy-alpha-D-manno-2-octulosonate-8-phosphate + phosphate [RHEA:14053]

Pathway: lipopolysaccharide biosynthesis (bacterial outer membrane biogenesis) in Paraburkholderia graminis C4D1M.
